# Porphyrin metabolism - Roseburia hominis
KEGG pathway rho00860
Organism: Roseburia hominis (Prokaryotes > Bacteria > Clostridia > Roseburia)
Projected from a reference pathway through KEGG orthologs, so not all of it need apply to this organism.
Class: Metabolism > Metabolism of cofactors and vitamins

[Cobalamin biosynthesis, cobyrinate a,c-diamide => cobalamin (module M00122, partly present)]
1) Cob(II)yrinate a,c diamide => Adenosyl cobyrinate a,c diamide. Reaction R12184. No gene is listed for this step.
2) Adenosyl cobyrinate a,c diamide => Adenosyl cobyrinate hexaamide. Adenosyl cobyrinate a,c diamide + 4 L-Glutamine + 4 ATP + 4 H2O <=> Adenosyl cobyrinate hexaamide + 4 L-Glutamate + 4 Orthophosphate + 4 ADP (R05225, EC 6.3.5.10). Catalysed by adenosylcobyric acid synthase: RHOM_09065.
3) Adenosyl cobyrinate hexaamide => Adenosyl cobinamide. ATP + Adenosyl cobyrinate hexaamide + (R)-1-Aminopropan-2-ol <=> ADP + Orthophosphate + Adenosyl cobinamide (R07302, EC 6.3.1.10). Catalysed by adenosylcobinamide-phosphate synthase: RHOM_09035.
4) Adenosyl cobinamide => Adenosyl cobinamide phosphate. Adenosyl cobinamide + ATP <=> Adenosyl cobinamide phosphate + ADP (R05221, EC 2.7.1.156). Catalysed by adenosylcobinamide kinase / adenosylcobinamide-phosphate guanylyltransferase: RHOM_09055, RHOM_09045. Alternatively: Adenosyl cobinamide + GTP <=> Adenosyl cobinamide phosphate + GDP (R06558, EC 2.7.1.156). Catalysed by adenosylcobinamide kinase / adenosylcobinamide-phosphate guanylyltransferase: RHOM_09055, RHOM_09045.
* Alternative to steps 3-4: Adenosyl cobyrinate hexaamide => Adenosyl cobinamide phosphate. Adenosyl cobyrinate hexaamide + D-1-Aminopropan-2-ol O-phosphate + ATP <=> Adenosyl cobinamide phosphate + ADP + Orthophosphate (R06529, EC 6.3.1.10). Catalysed by adenosylcobinamide-phosphate synthase: RHOM_09035.
5) Adenosyl cobinamide phosphate => Adenosine-GDP-cobinamide. Adenosyl cobinamide phosphate + GTP <=> Adenosine-GDP-cobinamide + Diphosphate (R05222, EC 2.7.7.62). Catalysed by adenosylcobinamide kinase / adenosylcobinamide-phosphate guanylyltransferase: RHOM_09055, RHOM_09045.
6) New starting compound: Dimethylbenzimidazole => N1-(5-Phospho-alpha-D-ribosyl)-5,6-dimethylbenzimidazole. Nicotinate D-ribonucleotide + Dimethylbenzimidazole <=> Nicotinate + N1-(5-Phospho-alpha-D-ribosyl)-5,6-dimethylbenzimidazole + H+ (R04148, EC 2.4.2.21). Catalysed by nicotinate-nucleotide--dimethylbenzimidazole phosphoribosyltransferase: RHOM_09060.
7) N1-(5-Phospho-alpha-D-ribosyl)-5,6-dimethylbenzimidazole => alpha-Ribazole. N1-(5-Phospho-alpha-D-ribosyl)-5,6-dimethylbenzimidazole + H2O <=> alpha-Ribazole + Orthophosphate (R04594, EC 3.1.3.73). Catalysed by alpha-ribazole phosphatase: RHOM_09040.
8) Adenosine-GDP-cobinamide + alpha-Ribazole => Cobamide coenzyme. Cobamide coenzyme + GMP <=> Adenosine-GDP-cobinamide + alpha-Ribazole (R05223, EC 2.7.8.26). Catalysed by adenosylcobinamide-GDP ribazoletransferase: RHOM_09050.

[Cobalamin biosynthesis, anaerobic, uroporphyrinogen III => sirohydrochlorin => cobyrinate a,c-diamide (module M00924, partly present)]
1) Uroporphyrinogen III => Precorrin 2. Reaction R03194. No gene is listed for this step.
2) Precorrin 2 => Sirohydrochlorin. Reaction R03947. No gene is listed for this step.
3) Sirohydrochlorin => Cobalt-sirohydrochlorin. Sirohydrochlorin + Cobalt ion <=> Cobalt-sirohydrochlorin + 2 H+ (R05807, EC 4.99.1.3). Catalysed by sirohydrochlorin cobaltochelatase: RHOM_08975, RHOM_08995.
4) Cobalt-sirohydrochlorin => Cobalt-factor III. Reaction R05808. No gene is listed for this step.
5) Cobalt-factor III => Cobalt-precorrin 4. S-Adenosyl-L-methionine + Cobalt-factor III + Reduced acceptor <=> S-Adenosyl-L-homocysteine + Cobalt-precorrin 4 + Acceptor (R11580, EC 2.1.1.272). Catalysed by precorrin-3B C17-methyltransferase / cobalt-factor III methyltransferase: RHOM_09010.
6) Cobalt-precorrin 4 => Cobalt-precorrin 5A. Cobalt-precorrin 4 + S-Adenosyl-L-methionine <=> Cobalt-precorrin 5A + S-Adenosyl-L-homocysteine (R05810, EC 2.1.1.271). Catalysed by precorrin-4/cobalt-precorrin-4 C11-methyltransferase: RHOM_09020.
7) Cobalt-precorrin 5A => Cobalt-precorrin 5B. Cobalt-precorrin 5A + H2O <=> Cobalt-precorrin 5B + Acetaldehyde (R07772, EC 3.7.1.12). Catalysed by cobalt-precorrin 5A hydrolase: RHOM_09015.
8) Cobalt-precorrin 5B => Cobalt-precorrin 6. Cobalt-precorrin 5B + S-Adenosyl-L-methionine <=> Cobalt-precorrin 6 + S-Adenosyl-L-homocysteine (R07773, EC 2.1.1.195). Catalysed by cobalt-precorrin-5B (C1)-methyltransferase: RHOM_09025.
9) Cobalt-precorrin 6 => Cobalt-dihydro-precorrin 6. Reaction R05812. No gene is listed for this step.
10) Cobalt-dihydro-precorrin 6 => Cobalt-precorrin 7. Cobalt-dihydro-precorrin 6 + S-Adenosyl-L-methionine <=> Cobalt-precorrin 7 + S-Adenosyl-L-homocysteine + CO2 (R07774, EC 2.1.1.196). Catalysed by precorrin-6B C5,15-methyltransferase / cobalt-precorrin-6B C5,C15-methyltransferase: RHOM_09005.
11) Cobalt-precorrin 7 => Cobalt-precorrin 8. Cobalt-precorrin 7 + S-Adenosyl-L-methionine <=> Cobalt-precorrin 8 + S-Adenosyl-L-homocysteine (R07775, EC 2.1.1.289). Catalysed by precorrin-6B C5,15-methyltransferase / cobalt-precorrin-6B C5,C15-methyltransferase: RHOM_09005.
12) Cobalt-precorrin 8 => Cobyrinate. Reaction R05814. No gene is listed for this step.
13) Cobyrinate => Cob(II)yrinate a,c diamide. Cobyrinate + 2 L-Glutamine + 2 ATP + 2 H2O <=> Cob(II)yrinate a,c diamide + 2 L-Glutamate + 2 ADP + 2 Orthophosphate (R05815, EC 6.3.5.11). Catalysed by cobyrinic acid a,c-diamide synthase: RHOM_09000.

[Further reactions]
* Precorrin 3B => Precorrin 4. S-Adenosyl-L-methionine + Precorrin 3B <=> S-Adenosyl-L-homocysteine + Precorrin 4 (R05180, EC 2.1.1.131). Catalysed by precorrin-3B C17-methyltransferase / cobalt-factor III methyltransferase: RHOM_09010.
* Precorrin 4 => Precorrin 5. S-Adenosyl-L-methionine + Precorrin 4 <=> S-Adenosyl-L-homocysteine + Precorrin 5 (R05181, EC 2.1.1.133). Catalysed by precorrin-4/cobalt-precorrin-4 C11-methyltransferase: RHOM_09020.
* Precorrin 6Y => Precorrin 8X. 2 S-Adenosyl-L-methionine + Precorrin 6Y <=> 2 S-Adenosyl-L-homocysteine + Precorrin 8X + CO2 (R05149, EC 2.1.1.132). Catalysed by precorrin-6B C5,15-methyltransferase / cobalt-precorrin-6B C5,C15-methyltransferase: RHOM_09005.
* Hydrogenobyrinate => Hydrogenobyrinate a,c diamide. Hydrogenobyrinate + 2 L-Glutamine + 2 ATP + 2 H2O <=> Hydrogenobyrinate a,c diamide + 2 Orthophosphate + 2 L-Glutamate + 2 ADP (R05224, EC 6.3.5.9). Catalysed by cobyrinic acid a,c-diamide synthase: RHOM_09000.
* (S)-4-Amino-5-oxopentanoate => 5-Aminolevulinate. 5-Aminolevulinate <=> (S)-4-Amino-5-oxopentanoate (R02272, EC 5.4.3.8). Catalysed by glutamate-1-semialdehyde 2,1-aminomutase: RHOM_04605.
* 5-Aminolevulinate => Porphobilinogen. 2 5-Aminolevulinate <=> Porphobilinogen + 2 H2O (R00036, EC 4.2.1.24). Catalysed by porphobilinogen synthase: RHOM_04600.
* Bilirubin beta-diglucuronide => D-Urobilinogen. Bilirubin beta-diglucuronide + 2 H2O + 3 Reduced acceptor <=> D-Urobilinogen + 2 D-Glucuronate + 3 Acceptor (R04979, EC 3.2.1.31). Catalysed by beta-glucuronidase: RHOM_04085.
* Heme => Heme O. Heme + H2O + trans,trans-Farnesyl diphosphate <=> Heme O + Diphosphate (R07411, EC 2.5.1.141). Catalysed by heme o synthase: RHOM_14225.
* L-Threonine O-3-phosphate => D-1-Aminopropan-2-ol O-phosphate. L-Threonine O-3-phosphate <=> D-1-Aminopropan-2-ol O-phosphate + CO2 (R06530, EC 4.1.1.81). Catalysed by threonine-phosphate decarboxylase: RHOM_06790, RHOM_09030.
